# Arginine and proline metabolism - Arachidicoccus ginsenosidivorans
KEGG pathway agi00330
Organism: Arachidicoccus ginsenosidivorans (Prokaryotes > Bacteria > Bacteroidota > Arachidicoccus)
Projected from a reference pathway through KEGG orthologs, so not all of it need apply to this organism.
Class: Metabolism > Amino acid metabolism

Proline metabolism (module M00972, complete in this genome)
Step 1: L-Ornithine <=> L-Glutamate 5-semialdehyde. L-Ornithine + 2-Oxoglutarate <=> L-Glutamate 5-semialdehyde + L-Glutamate (R00667, EC 2.6.1.13). Catalysed by ornithine--oxo-acid transaminase: rocD (FSB73_16375).
Step 2: L-Glutamate 5-semialdehyde <=> (S)-1-Pyrroline-5-carboxylate. L-Glutamate 5-semialdehyde <=> (S)-1-Pyrroline-5-carboxylate + H2O (R03314). Non-enzymatic.
Step 3: (S)-1-Pyrroline-5-carboxylate <=> L-Proline. L-Proline + NAD+ <=> (S)-1-Pyrroline-5-carboxylate + NADH + H+ (R01248, EC 1.5.1.2). Catalysed by pyrroline-5-carboxylate reductase: proC (FSB73_10820). Alternatively: L-Proline + NADP+ <=> (S)-1-Pyrroline-5-carboxylate + NADPH + H+ (R01251, EC 1.5.1.2). Catalysed by pyrroline-5-carboxylate reductase: proC.
Step 4: L-Proline => (S)-1-Pyrroline-5-carboxylate. L-Proline + Quinone <=> (S)-1-Pyrroline-5-carboxylate + Hydroquinone (R01253, EC 1.5.5.2). Catalysed by proline dehydrogenase: FSB73_17755.

Polyamine biosynthesis, arginine => agmatine => putrescine => spermidine (module M00133, partly present)
Step 1: L-Arginine => Agmatine. L-Arginine <=> Agmatine + CO2 (R00566, EC 4.1.1.19). Catalysed by arginine decarboxylase: FSB73_15735.
Step 2: Agmatine => Putrescine. Agmatine + H2O <=> Putrescine + Urea (R01157, EC 3.5.3.11). Catalysed by agmatinase: FSB73_15590.
Step 3: New starting compound: S-Adenosyl-L-methionine => S-Adenosylmethioninamine. Reaction R00178. No gene is listed for this step.
Step 4: S-Adenosylmethioninamine + Putrescine => Spermidine. Reaction R01920. No gene is listed for this step.

Further reactions
* L-1-Pyrroline-3-hydroxy-5-carboxylate => Hydroxyproline. Hydroxyproline + NAD+ <=> L-1-Pyrroline-3-hydroxy-5-carboxylate + NADH + H+ (R03291, EC 1.5.1.2). Catalysed by pyrroline-5-carboxylate reductase: proC.
* L-1-Pyrroline-3-hydroxy-5-carboxylate => Hydroxyproline. Hydroxyproline + NADP+ <=> L-1-Pyrroline-3-hydroxy-5-carboxylate + NADPH + H+ (R03293, EC 1.5.1.2). Catalysed by pyrroline-5-carboxylate reductase: proC.
* L-erythro-4-Hydroxyglutamate => (4R)-4-Hydroxy-2-oxoglutarate. L-erythro-4-Hydroxyglutamate + 2-Oxoglutarate <=> (4R)-4-Hydroxy-2-oxoglutarate + L-Glutamate (R05052, EC 2.6.1.1). Catalysed by aspartate aminotransferase: FSB73_08315.
* Peptide => L-Proline. Peptide + H2O <=> L-Proline + Peptide (R00135, EC 3.4.11.5). Catalysed by proline iminopeptidase: FSB73_02565.

Modules complete in this genome
* Proline metabolism (M00972)
